A KEGG organism pathway
Organism: Clostridium taeniosporum (Prokaryotes > Bacteria > Clostridia > Clostridium)
Derived from the reference map by orthology, which does not show that the pathway is active here.

Reaction sequence 1:
Step 1: D-Fructose 6-phosphate + D-Glyceraldehyde 3-phosphate <=> D-Erythrose 4-phosphate + D-Xylulose 5-phosphate (R01067, EC 2.2.1.1). Catalysed by transketolase: BGI42_14270, BGI42_14275, BGI42_06765, BGI42_06770, BGI42_13390, BGI42_13395.
Step 2: D-Erythrose 4-phosphate + D-Fructose 6-phosphate <=> Sedoheptulose 7-phosphate + D-Glyceraldehyde 3-phosphate. Sedoheptulose 7-phosphate + D-Glyceraldehyde 3-phosphate <=> D-Erythrose 4-phosphate + D-Fructose 6-phosphate (R08575, EC 2.2.1.2). Catalysed by transaldolase: fsa (BGI42_06780).
Step 3: Sedoheptulose 7-phosphate + D-Glyceraldehyde 3-phosphate <=> D-Ribose 5-phosphate + D-Xylulose 5-phosphate (R01641, EC 2.2.1.1). Catalysed by transketolase: BGI42_14270, BGI42_14275, BGI42_06765, BGI42_06770, BGI42_13390, BGI42_13395.
Step 4: D-Xylulose 5-phosphate <=> D-Ribulose 5-phosphate. D-Ribulose 5-phosphate <=> D-Xylulose 5-phosphate (R01529, EC 5.1.3.1). Catalysed by ribulose-phosphate 3-epimerase: rpe (BGI42_05595).
Step 5: D-Ribulose 5-phosphate <=> D-Ribose 5-phosphate. D-Ribose 5-phosphate <=> D-Ribulose 5-phosphate (R01056, EC 5.3.1.6). Catalysed by ribose 5-phosphate isomerase B: rpiB (BGI42_02200).

Reaction sequence 2 (genes listed for only part of it):
Step 1: beta-D-Glucose 6-phosphate => D-Glucono-1,5-lactone 6-phosphate. Reaction R02736 or R10907. No gene is listed for this step.
Step 2: D-Glucono-1,5-lactone 6-phosphate => 6-Phospho-D-gluconate. D-Glucono-1,5-lactone 6-phosphate + H2O <=> 6-Phospho-D-gluconate (R02035, EC 3.1.1.31). Catalysed by 6-phosphogluconolactonase: BGI42_11150.
Step 3: 6-Phospho-D-gluconate => D-Ribulose 5-phosphate. Reaction R01528 or R10221. No gene is listed for this step.
Step 4: D-Ribulose 5-phosphate <=> D-Xylulose 5-phosphate. Reaction R01529 (rpe), as in step 4 of reaction sequence 1.
Step 5: From the product of step 3: D-Ribulose 5-phosphate <=> D-Ribose 5-phosphate. Reaction R01056 (rpiB), as in step 5 of reaction sequence 1.
Step 6: D-Ribose 5-phosphate + D-Xylulose 5-phosphate <=> Sedoheptulose 7-phosphate + D-Glyceraldehyde 3-phosphate. Reaction R01641 (BGI42_14270, BGI42_14275, BGI42_06765, BGI42_06770, BGI42_13390, BGI42_13395), as in step 3 of reaction sequence 1.
Step 7: Sedoheptulose 7-phosphate + D-Glyceraldehyde 3-phosphate <=> D-Erythrose 4-phosphate + D-Fructose 6-phosphate. Reaction R08575 (fsa), as in step 2 of reaction sequence 1.
Step 8: D-Erythrose 4-phosphate + D-Xylulose 5-phosphate <=> D-Fructose 6-phosphate + D-Glyceraldehyde 3-phosphate. Reaction R01067 (BGI42_14270, BGI42_14275, BGI42_06765, BGI42_06770, BGI42_13390, BGI42_13395), as in step 1 of reaction sequence 1.
Step 9: D-Fructose 6-phosphate <=> alpha-D-Glucose 6-phosphate. alpha-D-Glucose 6-phosphate <=> D-Fructose 6-phosphate (R13199, EC 5.3.1.9). Catalysed by glucose-6-phosphate isomerase: BGI42_01805.
Step 10: alpha-D-Glucose 6-phosphate <=> beta-D-Glucose 6-phosphate (R02739, EC 5.3.1.9). Catalysed by glucose-6-phosphate isomerase: BGI42_01805.

Reaction sequence 3 (genes listed for only part of it):
Step 1: D-Ribulose 5-phosphate + Formaldehyde <=> D-arabino-Hex-3-ulose 6-phosphate. Reaction R05338. No gene is listed for this step.
Step 2: D-arabino-Hex-3-ulose 6-phosphate <=> D-Fructose 6-phosphate. Reaction R05339. No gene is listed for this step.
Step 3: D-Fructose 6-phosphate => D-Fructose 1,6-bisphosphate. ATP + D-Fructose 6-phosphate <=> ADP + D-Fructose 1,6-bisphosphate (R00756, EC 2.7.1.11). Catalysed by 6-phosphofructokinase 1: pfkA (BGI42_13300); ATP-dependent phosphofructokinase / diphosphate-dependent phosphofructokinase: BGI42_03650.
Step 4: D-Fructose 1,6-bisphosphate <=> D-Glyceraldehyde 3-phosphate. D-Fructose 1,6-bisphosphate <=> Glycerone phosphate + D-Glyceraldehyde 3-phosphate (R01068, EC 4.1.2.13). Catalysed by fructose-bisphosphate aldolase, class II: BGI42_05985, fba (BGI42_12290).

Further reactions:
D-Ribose 5-phosphate <=> 5-Phospho-alpha-D-ribose 1-diphosphate. ATP + D-Ribose 5-phosphate <=> AMP + 5-Phospho-alpha-D-ribose 1-diphosphate (R01049, EC 2.7.6.1). Catalysed by ribose-phosphate pyrophosphokinase: BGI42_00635, BGI42_08780.
D-Fructose 6-phosphate <=> D-Fructose 1,6-bisphosphate. Diphosphate + D-Fructose 6-phosphate <=> Orthophosphate + D-Fructose 1,6-bisphosphate (R00764, EC 2.7.1.90). Catalysed by ATP-dependent phosphofructokinase / diphosphate-dependent phosphofructokinase: BGI42_03650.
D-Fructose 1,6-bisphosphate => D-Fructose 6-phosphate. D-Fructose 1,6-bisphosphate + H2O <=> D-Fructose 6-phosphate + Orthophosphate (R00762, EC 3.1.3.11). Catalysed by fructose-1,6-bisphosphatase III: BGI42_10015.
alpha-D-Glucose 6-phosphate <=> beta-D-Fructose 6-phosphate (R02740, EC 5.3.1.9). Catalysed by glucose-6-phosphate isomerase: BGI42_01805.
D-Ribose <=> D-Ribose 5-phosphate. ATP + D-Ribose <=> ADP + D-Ribose 5-phosphate (R01051, EC 2.7.1.15). Catalysed by ribokinase: rbsK (BGI42_06460).
alpha-D-Ribose 1-phosphate <=> D-Ribose 5-phosphate (R01057, EC 5.4.2.2, 5.4.2.7). Catalysed by phosphoglucomutase: BGI42_09575; phosphopentomutase: deoB (BGI42_06760).
2-Deoxy-D-ribose 1-phosphate <=> 2-Deoxy-D-ribose 5-phosphate (R02749, EC 5.4.2.7). Catalysed by phosphopentomutase: deoB.
2-Deoxy-D-ribose 5-phosphate <=> D-Glyceraldehyde 3-phosphate. 2-Deoxy-D-ribose 5-phosphate <=> D-Glyceraldehyde 3-phosphate + Acetaldehyde (R01066, EC 4.1.2.4). Catalysed by deoxyribose-phosphate aldolase: deoC (BGI42_03505).
Deoxyribose <=> 2-Deoxy-D-ribose 5-phosphate. 2-Deoxy-D-ribose 5-phosphate + ADP <=> Deoxyribose + ATP (R02750, EC 2.7.1.15). Catalysed by ribokinase: rbsK.

The pathway described above: Pentose phosphate pathway - Clostridium taeniosporum
KEGG pathway ctae00030
Class: Metabolism > Carbohydrate metabolism

The pentose phosphate pathway is a process of glucose turnover that produces NADPH as reducing equivalents and pentoses as essential parts of nucleotides. There are two different phases in the pathway. One is irreversible oxidative phase in which glucose-6P is converted to ribulose-5P by oxidative decarboxylation, and NADPH is generated. The other is reversible non-oxidative phase in which phosphorylated sugars are interconverted to generate xylulose-5P, ribulose-5P, and ribose-5P. Phosphoribosyl pyrophosphate (PRPP) formed from ribose-5P is an activated compound used in the biosynthesis of histidine and purine/pyrimidine nucleotides. This pathway map also shows the Entner-Doudoroff pathway where 6-P-gluconate is dehydrated and then cleaved into pyruvate and glyceraldehyde-3P.

Modules complete in this genome:
PRPP biosynthesis, ribose-5P => PRPP (M00005)
Pentose phosphate pathway, non-oxidative phase, fructose-6P => ribose-5P (M00007)
